Organism: Trinickia fusca. Proteins placed by automatic annotation (unreviewed entries).

Member: enoyl-[acyl-carrier-protein] reductase (NADH) (EC 1.3.1.9). Genes: fabI (D7S89_04515, A0A494XX98)
  a 2,3-saturated acyl-[ACP] + NAD(+) = a (2E)-enoyl-[ACP] + NADH + H(+) [RHEA:10240]
Member: enoyl-[acyl-carrier-protein] reductase (NADH) (EC 1.3.1.9); trans-2-enoyl-CoA reductase (NAD(+)) (EC 1.3.1.44). Genes: fabV (D7S89_12355, A0A494XHR3)
  a 2,3-saturated acyl-[ACP] + NAD(+) = a (2E)-enoyl-[ACP] + NADH + H(+) [RHEA:10240]
  a 2,3-saturated acyl-CoA + NAD(+) = a (2E)-enoyl-CoA + NADH + H(+) [RHEA:18177]
Member: beta-ketoacyl-[acyl-carrier-protein] synthase III (EC 2.3.1.180). Genes: fabH (D7S89_00320, A0A494XQF8)
  malonyl-[ACP] + acetyl-CoA + H(+) = 3-oxobutanoyl-[ACP] + CO2 + CoA [RHEA:12080]
Member: 3-oxoacyl-[acyl-carrier-protein] reductase (EC 1.1.1.100). Genes: fabG (D7S89_00330, A0A494XVC4)
  a (3R)-hydroxyacyl-[ACP] + NADP(+) = a 3-oxoacyl-[ACP] + NADPH + H(+) [RHEA:17397]
Member: beta-ketoacyl-[acyl-carrier-protein] synthase I (EC 2.3.1.41); beta-ketoacyl-[acyl-carrier-protein] synthase II (EC 2.3.1.179). Genes: fabF (D7S89_00340, A0A494XT27)
  a fatty acyl-[ACP] + malonyl-[ACP] + H(+) = a 3-oxoacyl-[ACP] + holo-[ACP] + CO2 [RHEA:22836]
  (9Z)-hexadecenoyl-[ACP] + malonyl-[ACP] + H(+) = 3-oxo-(11Z)-octadecenoyl-[ACP] + holo-[ACP] + CO2 [RHEA:55040]
Other members. Genes: acpP (D7S89_00335, A0A494XMX1), D7S89_08945 (A0A494XQS3), acpP (D7S89_06410, A0A494XRF1)

Pathway: fatty acid biosynthesis (lipid metabolism) in Trinickia fusca.
